Protoheme biosynthesis in Mycobacterium numidiamassiliense

Class: Porphyrin-containing compound metabolism. Proteins placed by automatic annotation (unreviewed entries).

Member: coproporphyrinogen III oxidase (coproporphyrin-forming) (EC 1.3.3.15). Genes: MNAB215_5611 (A0A2U3PIA6)
  coproporphyrinogen III + 3 O2 = coproporphyrin III + 3 H2O2 [RHEA:43436]
Member: coproporphyrin ferrochelatase (EC 4.99.1.9). Genes: cpfC (MNAB215_5334, A0A2U3PH68)
  Fe-coproporphyrin III + 2 H(+) = coproporphyrin III + Fe(2+) [RHEA:49572]
